Path2Models BMID000000140908: Polycyclic aromatic hydrocarbon degradation
Organism: Vibrio sp. EJY3
2 reactions and 6 genes.
The model assigns no subsystems; reactions are grouped by the KEGG pathway of their KEGG reaction, so a group may be only a fragment of its pathway. Arrows are two-way because the pipeline did not curate directions.

reaction | equation | compartment | EC | gene rule | PMID
Protocatechuate:oxygen 3,4-oxidoreductase (decyclizing) | 2 H(+) + 3-carboxy-cis,cis-muconate(3-) ⇌ 3,4-dihydroxybenzoate + dioxygen | intracellular | 1.13.11.3 | VEJY3_20421 or MetaCyc_GJV8_4153_MONOMER | -
Protocatechuate:oxygen 4,5-oxidoreductase (decyclizing) | H(+) + 4-Carboxy-2-hydroxymuconate semialdehyde ⇌ 3,4-dihydroxybenzoate + dioxygen | intracellular | 1.13.11.8 | VEJY3_18111 or VEJY3_18116 or MetaCyc_GJV8_3688_MONOMER or MetaCyc_GJV8_3689_MONOMER | -